Thiamine diphosphate biosynthesis in Paraburkholderia dinghuensis

Class: Cofactor biosynthesis. Proteins placed by automatic annotation (unreviewed entries).

Sub-pathway: 4-methyl-5-(2-phosphoethyl)-thiazole from 5-(2-hydroxyethyl)-4-methylthiazole
Step 1 of 1: hydroxyethylthiazole kinase (EC 2.7.1.50). Genes: thiM (D1Y85_22675, A0A3N6N3D5)
  5-(2-hydroxyethyl)-4-methylthiazole + ATP = 4-methyl-5-(2-phosphooxyethyl)-thiazole + ADP + H(+) [RHEA:24212]

Sub-pathway: thiamine diphosphate from thiamine phosphate
Step 1 of 1: thiamine-phosphate kinase (EC 2.7.4.16). Genes: thiL (D1Y85_25785, A0A3N6PLP6)
  thiamine phosphate + ATP = thiamine diphosphate + ADP [RHEA:15913]

Not placed at a step:
Member: phosphomethylpyrimidine synthase (EC 4.1.99.17). Genes: thiC (D1Y85_06475, A0A3N6NGD1)
  5-amino-1-(5-phospho-beta-D-ribosyl)imidazole + S-adenosyl-L-methionine = 4-amino-2-methyl-5-(phosphooxymethyl)pyrimidine + CO + 5'-deoxyadenosine + formate + L-methionine + 3 H(+) [RHEA:24840]
Member: thiazole synthase (EC 2.8.1.10). Genes: thiG (D1Y85_21155, A0A3N6N543)
  [ThiS sulfur-carrier protein]-C-terminal-Gly-aminoethanethioate + 2-iminoacetate + 1-deoxy-D-xylulose 5-phosphate = [ThiS sulfur-carrier protein]-C-terminal Gly-Gly + 2-[(2R,5Z)-2-carboxy-4-methylthiazol-5(2H)-ylidene]ethyl phosphate + 2 H2O + H(+) [RHEA:26297]
Other members. Genes: D1Y85_04715 (A0A3N6MWE6), thiD (D1Y85_07270, A0A3N6Q616)
